Arginine and proline metabolism - Kerstersia gyiorum
KEGG pathway kgy00330
Organism: Kerstersia gyiorum (Prokaryotes > Bacteria > Betaproteobacteria > Kerstersia)
The steps and any description are KEGG's general ones. This genome's genes are matched to them by orthology.
Class: Metabolism > Amino acid metabolism

Proline biosynthesis, glutamate => proline (module M00015, complete in this genome)
1) L-Glutamate => L-Glutamyl 5-phosphate. ATP + L-Glutamate <=> ADP + L-Glutamyl 5-phosphate (R00239, EC 2.7.2.11). Catalysed by glutamate 5-kinase: EHF36_14950.
2) L-Glutamyl 5-phosphate => L-Glutamate 5-semialdehyde. L-Glutamate 5-semialdehyde + Orthophosphate + NADP+ <=> L-Glutamyl 5-phosphate + NADPH + H+ (R03313, EC 1.2.1.41). Catalysed by glutamate-5-semialdehyde dehydrogenase: EHF36_13370.
3) L-Glutamate 5-semialdehyde <=> (S)-1-Pyrroline-5-carboxylate. L-Glutamate 5-semialdehyde <=> (S)-1-Pyrroline-5-carboxylate + H2O (R03314). Non-enzymatic.
4) (S)-1-Pyrroline-5-carboxylate <=> L-Proline. L-Proline + NADP+ <=> (S)-1-Pyrroline-5-carboxylate + NADPH + H+ (R01251, EC 1.5.1.2). Catalysed by pyrroline-5-carboxylate reductase: EHF36_08475.

Proline degradation, proline => glutamate (module M00970, complete in this genome)
1) L-Proline => (S)-1-Pyrroline-5-carboxylate. L-Proline + Quinone <=> (S)-1-Pyrroline-5-carboxylate + Hydroquinone (R01253, EC 1.5.5.2). Catalysed by RHH-type transcriptional regulator, proline utilization regulon repressor / proline dehydrogenase / delta 1-pyrroline-5-carboxylate dehydrogenase: EHF36_03805.
2) (S)-1-Pyrroline-5-carboxylate <=> L-Glutamate 5-semialdehyde. L-Glutamate 5-semialdehyde <=> (S)-1-Pyrroline-5-carboxylate + H2O (R03314). Non-enzymatic.
3) L-Glutamate 5-semialdehyde => L-Glutamate. L-Glutamate 5-semialdehyde + NADP+ + H2O <=> L-Glutamate + NADPH + H+ (R13148, EC 1.2.1.88). Catalysed by RHH-type transcriptional regulator, proline utilization regulon repressor / proline dehydrogenase / delta 1-pyrroline-5-carboxylate dehydrogenase: EHF36_03805.

Further reactions
- L-Arginine => Agmatine. L-Arginine <=> Agmatine + CO2 (R00566, EC 4.1.1.19). Catalysed by arginine decarboxylase: EHF36_14605, EHF36_14825.
- N-Acetylputrescine => N4-Acetylaminobutanal. N-Acetylputrescine + H2O + Oxygen <=> N4-Acetylaminobutanal + Ammonia + Hydrogen peroxide (R04025, EC 1.4.3.4). Catalysed by monoamine oxidase: EHF36_15400.
- gamma-L-Glutamylputrescine => gamma-Glutamyl-gamma-aminobutyraldehyde. gamma-L-Glutamylputrescine + H2O + Oxygen <=> gamma-Glutamyl-gamma-aminobutyraldehyde + Ammonia + Hydrogen peroxide (R07415, EC 1.4.3.-). Catalysed by gamma-glutamylputrescine oxidase: EHF36_15745.
- (S)-1-Pyrroline-5-carboxylate <=> L-Proline. L-Proline + NAD+ <=> (S)-1-Pyrroline-5-carboxylate + NADH + H+ (R01248, EC 1.5.1.2). Catalysed by pyrroline-5-carboxylate reductase: EHF36_08475.
- 4-Guanidinobutanamide => 4-Guanidinobutanoate. 4-Guanidinobutanamide + H2O <=> 4-Guanidinobutanoate + Ammonia (R03180, EC 3.5.1.4). Catalysed by amidase: EHF36_13850, EHF36_15760.
- Carboxyspermidine => Spermidine. Carboxyspermidine <=> Spermidine + CO2 (R09081, EC 4.1.1.96). Catalysed by carboxynorspermidine decarboxylase: EHF36_11620.
- Creatinine <=> Creatine. Creatinine + H2O <=> Creatine (R01884, EC 3.5.2.10). Catalysed by creatinine amidohydrolase: EHF36_16105.
- N-Methylhydantoin <=> N-Carbamoylsarcosine. ATP + N-Methylhydantoin + 2 H2O <=> ADP + Orthophosphate + N-Carbamoylsarcosine (R03187, EC 3.5.2.14). Catalysed by N-methylhydantoinase A: EHF36_03195; N-methylhydantoinase B: EHF36_03200.
- L-Glutamate 5-semialdehyde => L-Glutamate. L-Glutamate 5-semialdehyde + NAD+ + H2O <=> L-Glutamate + NADH + H+ (R00245, EC 1.2.1.88). Catalysed by RHH-type transcriptional regulator, proline utilization regulon repressor / proline dehydrogenase / delta 1-pyrroline-5-carboxylate dehydrogenase: EHF36_03805.
- (S)-1-Pyrroline-5-carboxylate => L-Glutamate. (S)-1-Pyrroline-5-carboxylate + NAD+ + 2 H2O <=> L-Glutamate + NADH + H+ (R00707, EC 1.2.1.88). Catalysed by RHH-type transcriptional regulator, proline utilization regulon repressor / proline dehydrogenase / delta 1-pyrroline-5-carboxylate dehydrogenase: EHF36_03805.
- L-1-Pyrroline-3-hydroxy-5-carboxylate => Hydroxyproline. Hydroxyproline + NAD+ <=> L-1-Pyrroline-3-hydroxy-5-carboxylate + NADH + H+ (R03291, EC 1.5.1.2). Catalysed by pyrroline-5-carboxylate reductase: EHF36_08475.
- L-1-Pyrroline-3-hydroxy-5-carboxylate => Hydroxyproline. Hydroxyproline + NADP+ <=> L-1-Pyrroline-3-hydroxy-5-carboxylate + NADPH + H+ (R03293, EC 1.5.1.2). Catalysed by pyrroline-5-carboxylate reductase: EHF36_08475.
- L-4-Hydroxyglutamate semialdehyde => L-erythro-4-Hydroxyglutamate. L-erythro-4-Hydroxyglutamate + NADH + H+ <=> L-4-Hydroxyglutamate semialdehyde + NAD+ + H2O (R05051, EC 1.2.1.88). Catalysed by RHH-type transcriptional regulator, proline utilization regulon repressor / proline dehydrogenase / delta 1-pyrroline-5-carboxylate dehydrogenase: EHF36_03805.
- L-erythro-4-Hydroxyglutamate => (4R)-4-Hydroxy-2-oxoglutarate. D-Aspartate + (4R)-4-Hydroxy-2-oxoglutarate <=> Oxaloacetate + L-erythro-4-Hydroxyglutamate (R05053, EC 2.6.1.21). Catalysed by D-alanine transaminase: EHF36_15960.
- L-1-Pyrroline-3-hydroxy-5-carboxylate => L-erythro-4-Hydroxyglutamate. L-1-Pyrroline-3-hydroxy-5-carboxylate + NAD+ + 2 H2O <=> L-erythro-4-Hydroxyglutamate + NADH + H+ (R04444, EC 1.2.1.88). Catalysed by RHH-type transcriptional regulator, proline utilization regulon repressor / proline dehydrogenase / delta 1-pyrroline-5-carboxylate dehydrogenase: EHF36_03805.
- L-1-Pyrroline-3-hydroxy-5-carboxylate => L-erythro-4-Hydroxyglutamate. L-1-Pyrroline-3-hydroxy-5-carboxylate + NADP+ + 2 H2O <=> L-erythro-4-Hydroxyglutamate + NADPH + H+ (R04445, EC 1.2.1.88). Catalysed by RHH-type transcriptional regulator, proline utilization regulon repressor / proline dehydrogenase / delta 1-pyrroline-5-carboxylate dehydrogenase: EHF36_03805.
- L-Ornithine <=> L-Proline. L-Ornithine <=> L-Proline + Ammonia (R00671, EC 4.3.1.12). Catalysed by ornithine cyclodeaminase: EHF36_08020.
- Peptide => L-Proline. Peptide + H2O <=> L-Proline + Peptide (R00135, EC 3.4.11.5). Catalysed by proline iminopeptidase: pip (EHF36_12500).
- Carboxynorspermidine => Norspermidine. Carboxynorspermidine <=> Norspermidine + CO2 (R09082, EC 4.1.1.96). Catalysed by carboxynorspermidine decarboxylase: EHF36_11620.

Modules complete in this genome
- Proline biosynthesis, glutamate => proline (M00015)
- Proline degradation, proline => glutamate (M00970)
